Organism: Cardamine hirsuta
Source: MapMan bin assignment (PLAZA 5.0)

Genes assigned to this bin (3):
- CARHR009400
- CARHR051820
- CARHR010850

MapMan bin: Lipid metabolism > fatty acid biosynthesis > citrate shuttle > ATP-dependent citrate lyase heterodimer > alpha chain
Identifier: 5.1.1.2.1
Parent bin: Lipid metabolism > fatty acid biosynthesis > citrate shuttle > ATP-dependent citrate lyase heterodimer
